Propanoate degradation in Gaiella occulta

Class: Organic acid metabolism. Proteins placed by automatic annotation (unreviewed entries).

Member: aconitate hydratase (EC 4.2.1.3). Genes: Gocc_0130 (A0A7M2Z0A8)
  citrate = D-threo-isocitrate [RHEA:10336]
Member: 3-isopropylmalate dehydratase (EC 4.2.1.33). Genes: leuC (Gocc_0045, A0A7M2YZR3)
  (2R,3S)-3-isopropylmalate = (2S)-2-isopropylmalate [RHEA:32287]
